# Coenzyme metabolism > tetrapyrrole biosynthesis > 5-aminolevulinic acid formation > glutamyl-tRNA reductase activity > regulatory factor (FLU)

Organism: Spirodela polyrhiza
Source: MapMan bin assignment (MapMan store resource 545)

Genes assigned to this bin (1):
- spipo0g0031700

Identifier: 7.12.1.2.2
Parent bin: Coenzyme metabolism > tetrapyrrole biosynthesis > 5-aminolevulinic acid formation > glutamyl-tRNA reductase activity
